Organism: Streptacidiphilus jiangxiensis. Proteins placed by automatic annotation (unreviewed entries).

Sub-pathway: FMN from riboflavin (ATP route)
Step 1 of 1: riboflavin kinase (EC 2.7.1.26); FAD synthase (EC 2.7.7.2). Genes: SAMN05414137_13725 (A0A1H7ZR84)
  riboflavin + ATP = FMN + ADP + H(+) [RHEA:14357]
  FMN + ATP + H(+) = FAD + diphosphate [RHEA:17237]

Pathway: FMN biosynthesis (cofactor biosynthesis) in Streptacidiphilus jiangxiensis.
